Organism: Flammeovirga pacifica. Proteins placed by automatic annotation (unreviewed entries).

Sub-pathway: 7,8-diaminononanoate from 8-amino-7-oxononanoate (SAM route)
Step 1 of 1: adenosylmethionine--8-amino-7-oxononanoate transaminase (EC 2.6.1.62). Genes: bioA (NH26_00805, A0A1S1YVE0)
  (8S)-8-amino-7-oxononanoate + S-adenosyl-L-methionine = S-adenosyl-4-methylsulfanyl-2-oxobutanoate + (7R,8S)-7,8-diammoniononanoate [RHEA:16861]

Sub-pathway: biotin from 7,8-diaminononanoate
Step 1 of 2: dethiobiotin synthase (EC 6.3.3.3). Genes: bioD (NH26_00810, A0A1S1YVF9)
  (7R,8S)-7,8-diammoniononanoate + CO2 + ATP = (4R,5S)-dethiobiotin + ADP + phosphate + 3 H(+) [RHEA:15805]
  (7R,8S)-8-amino-7-(carboxyamino)nonanoate + ATP = (4R,5S)-dethiobiotin + ADP + phosphate + H(+) [RHEA:63684]
Step 2 of 2: biotin synthase (EC 2.8.1.6). Genes: bioB (NH26_00830, A0A1S1YVD9)
  (4R,5S)-dethiobiotin + (sulfur carrier)-SH + 2 reduced [2Fe-2S]-[ferredoxin] + 2 S-adenosyl-L-methionine = (sulfur carrier)-H + biotin + 2 5'-deoxyadenosine + 2 L-methionine + 2 oxidized [2Fe-2S]-[ferredoxin] [RHEA:22060]

Not placed at a step:
Member: malonyl-[acyl-carrier protein] O-methyltransferase (EC 2.1.1.197). Genes: bioC (NH26_00815, A0A1S1YVE1)
  malonyl-[ACP] + S-adenosyl-L-methionine = malonyl-[ACP] methyl ester + S-adenosyl-L-homocysteine [RHEA:17105]

Pathway: biotin biosynthesis (cofactor biosynthesis) in Flammeovirga pacifica.
